A KEGG organism pathway
Organism: Megamonas hypermegale (Prokaryotes > Bacteria > other Bacillota > Megamonas)
Projected from a reference pathway through KEGG orthologs, so not all of it need apply to this organism.

[Genes]
  MHY_20290: protein translocase subunit secY/sec61 alpha [K03076]
  MHY_27730: protein translocase, SecG subunit [K03075]
  MHY_01700: protein translocase subunit secF [K03074]
  MHY_01730: Preprotein translocase subunit YajC [K03210]
  MHY_13590: Preprotein translocase subunit SecA (ATPase, RNA helicase) [K03070; EC 7.4.2.8]
  MHY_29820: Bacterial signal recognition particle RNA [K01983]
  MHY_10700: signal recognition particle-docking protein FtsY [K03110]
  MHY_17980: Sec-independent protein translocase TatA [K03116]
  MHY_21930: Sec-independent protein translocase TatA [K03116]
  MHY_17990: Twin arginine targeting (Tat) protein translocase TatC [K03118]
  MHY_12290: signal peptidase I, bacterial type [K03100; EC 3.4.21.89]

This pathway is Protein export - Megamonas hypermegale.
KEGG pathway mhg03060
Class: Genetic Information Processing > Folding, sorting and degradation
